Non-phosphorylated Entner-Doudoroff pathway in Litorilituus sediminis JCM 17549

Genome GCF_004295665.1 (Gammaproteobacteria); 7 of 11 orthologous groups present.

- Gdh, Glucose 1-dehydrogenase (COG1063; EC 1.1.1.47): EMK97_RS10770 (WP_130602044.1, 342 aa)
  (1) D-glucose + NADP(+) = D-glucono-1,5-lactone + NADPH + H(+). (2) D-glucose + NAD(+) = D-glucono-1,5-lactone + NADH + H(+)
- Gld, Glucose 1-dehydrogenase (COG2303; EC 1.1.5.9): EMK97_RS06290 (WP_130600450.1, 541 aa), EMK97_RS10835 (WP_130602070.1, 577 aa)
  a quinone + D-glucose = D-glucono-1,5-lactone + a quinol
- Gnl, Gluconolactonase (COG3386; EC 3.1.1.17): EMK97_RS07500 (WP_130600872.1, 367 aa)
  D-glucono-1,5-lactone + H2O = D-gluconate + H(+)
- GntF, Gluconate kinase (COG1070; EC 2.7.1.12): EMK97_RS06510 (WP_246028897.1, 527 aa)
  D-gluconate + ATP = 6-phospho-D-gluconate + ADP + H(+)
- Gad, Gluconate dehydratase (COG4948; EC 4.2.1.39): EMK97_RS00325 (WP_130598364.1, 370 aa), EMK97_RS06325 (WP_130600464.1, 391 aa)
  D-gluconate = 2-dehydro-3-deoxy-D-gluconate + H2O
- CutA, Glyceraldehyde dehydrogenase large chain (COG1529; EC 1.2.99.8): EMK97_RS02895 (WP_130599278.1, 750 aa)
  D-glyceraldehyde + A + H2O = (R)-glycerate + AH2 + H(+)
- CutC, Glyceraldehyde dehydrogenase small chain (COG2080; EC 1.2.99.8): EMK97_RS02890 (WP_130599276.1, 150 aa)
  D-glyceraldehyde + A + H2O = (R)-glycerate + AH2 + H(+)
Not found in this genome: GntK (COG3265), CutB (COG1319), GckA (COG2379), GarK (COG1929)
